Tetrahydrofolate interconversion in Aureimonas ureilytica

Class: One-carbon metabolism. Proteins placed by automatic annotation (unreviewed entries).

Member: glycine hydroxymethyltransferase (EC 2.1.2.1); D-alanine 2-hydroxymethyltransferase (EC 2.1.2.7). Genes: glyA (NS365_07290, A0A175RSS8)
  (6R)-5,10-methylene-5,6,7,8-tetrahydrofolate + glycine + H2O = (6S)-5,6,7,8-tetrahydrofolate + L-serine [RHEA:15481]
  (6R)-5,10-methylene-5,6,7,8-tetrahydrofolate + D-alanine + H2O = 2-methylserine + (6S)-5,6,7,8-tetrahydrofolate [RHEA:10064]
Member: methylenetetrahydrofolate reductase (NADH) (EC 1.5.1.54); methylenetetrahydrofolate reductase [NAD(P)H] (EC 1.5.1.20). Genes: NS365_11875 (A0A175RNZ7)
  (6S)-5-methyl-5,6,7,8-tetrahydrofolate + NAD(+) = (6R)-5,10-methylene-5,6,7,8-tetrahydrofolate + NADH + H(+) [RHEA:19821]
Member: formate--tetrahydrofolate ligase (EC 6.3.4.3). Genes: fhs (NS365_18715, A0A175RJ07)
  (6S)-5,6,7,8-tetrahydrofolate + formate + ATP = (6R)-10-formyltetrahydrofolate + ADP + phosphate [RHEA:20221]
Member: methenyltetrahydrofolate cyclohydrolase (EC 3.5.4.9); methylenetetrahydrofolate dehydrogenase (NADP(+)) (EC 1.5.1.5). Genes: folD (NS365_15230, A0A175RL88)
  (6R)-5,10-methenyltetrahydrofolate + H2O = (6R)-10-formyltetrahydrofolate + H(+) [RHEA:23700]
  (6R)-5,10-methylene-5,6,7,8-tetrahydrofolate + NADP(+) = (6R)-5,10-methenyltetrahydrofolate + NADPH [RHEA:22812]
